7,8-dihydroneopterin triphosphate biosynthesis in Aquabacterium commune

Class: Cofactor biosynthesis. Proteins placed by automatic annotation (unreviewed entries).

Sub-pathway: 7,8-dihydroneopterin triphosphate from GTP
Step 1 of 1: GTP cyclohydrolase I (EC 3.5.4.16). Genes: folE2 (EV672_107123, A0A4R6R752), EV672_10299 (A0A4R6RHD3)
  GTP + H2O = 7,8-dihydroneopterin 3'-triphosphate + formate + H(+) [RHEA:17473]
